Pathway: RNA polymerase - Lederbergia lenta
KEGG pathway blen03020
Organism: Lederbergia lenta (Prokaryotes > Bacteria > Bacilli > Lederbergia)
Projected from a reference pathway through KEGG orthologs, so not all of it need apply to this organism.
Class: Genetic Information Processing > Transcription

Genes
* rpoA (NCTC4824_00168): DNA-directed RNA polymerase subunit alpha [K03040; EC 2.7.7.6]
* rpoB (NCTC4824_00132): DNA-directed RNA polymerase subunit beta [K03043; EC 2.7.7.6]
* rpoC (NCTC4824_00133): DNA-directed RNA polymerase subunit beta' [K03046; EC 2.7.7.6]
* rpoE_4 (NCTC4824_03900): DNA-directed RNA polymerase subunit delta [K03048]
* rpoZ (NCTC4824_02717): DNA-directed RNA polymerase subunit omega [K03060; EC 2.7.7.6]
